Amino sugar and nucleotide sugar metabolism - Planctopirus limnophila
KEGG pathway plm00520
Organism: Planctopirus limnophila (Prokaryotes > Bacteria > Planctomycetota > Planctopirus)
Derived from the reference map by orthology, which does not show that the pathway is active here.
Class: Metabolism > Glycan biosynthesis and metabolism

GDP-Man biosynthesis, Fru-6P => GDP-Man (module M01000, complete in this genome)
1) D-Fructose 6-phosphate <=> D-Mannose 6-phosphate. D-Mannose 6-phosphate <=> D-Fructose 6-phosphate (R00772, EC 5.3.1.8). Catalysed by mannose-6-phosphate isomerase: Plim_1482.
2) D-Mannose 6-phosphate <=> D-Mannose 1-phosphate (R01818, EC 5.4.2.8). Catalysed by phosphomannomutase: Plim_1316, Plim_3476; phosphomannomutase / phosphoglucomutase: Plim_3603.
3) D-Mannose 1-phosphate <=> GDP-mannose. GTP + D-Mannose 1-phosphate <=> Diphosphate + GDP-mannose (R00885, EC 2.7.7.13). Catalysed by mannose-1-phosphate guanylyltransferase: Plim_2939.

UDP-GlcA/GalA biosynthesis, UDP-Glc => UDP-GlcA => UDP-GalA (module M00999, complete in this genome)
1) UDP-glucose => UDP-glucuronate. UDP-glucose + H2O + 2 NAD+ <=> UDP-glucuronate + 2 NADH + 2 H+ (R00286, EC 1.1.1.22). Catalysed by UDPglucose 6-dehydrogenase: Plim_3736.
2) UDP-glucuronate <=> UDP-D-galacturonate (R01385, EC 5.1.3.6). Catalysed by UDP-glucuronate 4-epimerase: Plim_3735.

UDP-MurNAc biosynthesis, Fru-6P => UDP-MurNAc (module M00995, partly present)
1) D-Fructose 6-phosphate => D-Glucosamine 6-phosphate. L-Glutamine + D-Fructose 6-phosphate <=> L-Glutamate + D-Glucosamine 6-phosphate (R00768, EC 2.6.1.16). Catalysed by glutamine---fructose-6-phosphate transaminase (isomerizing): Plim_1342.
2) D-Glucosamine 6-phosphate <=> alpha-D-Glucosamine 1-phosphate. Reaction R02060. No gene is listed for this step.
3) alpha-D-Glucosamine 1-phosphate => N-Acetyl-alpha-D-glucosamine 1-phosphate. Reaction R05332. No gene is listed for this step.
4) N-Acetyl-alpha-D-glucosamine 1-phosphate => UDP-N-acetyl-alpha-D-glucosamine. UTP + N-Acetyl-alpha-D-glucosamine 1-phosphate <=> Diphosphate + UDP-N-acetyl-alpha-D-glucosamine (R00416, EC 2.7.7.23). Catalysed by UDP-N-acetylglucosamine/UDP-N-acetylgalactosamine diphosphorylase: Plim_4027; UDP-N-acetylglucosamine pyrophosphorylase: Plim_3650.
5) UDP-N-acetyl-alpha-D-glucosamine => UDP-N-acetyl-3-(1-carboxyvinyl)-D-glucosamine. Phosphoenolpyruvate + UDP-N-acetyl-alpha-D-glucosamine <=> UDP-N-acetyl-3-(1-carboxyvinyl)-D-glucosamine + Orthophosphate (R00660, EC 2.5.1.7). Catalysed by UDP-N-acetylglucosamine 1-carboxyvinyltransferase: Plim_1195.
6) UDP-N-acetyl-3-(1-carboxyvinyl)-D-glucosamine => UDP-N-acetylmuramate. UDP-N-acetylmuramate + NAD+ <=> UDP-N-acetyl-3-(1-carboxyvinyl)-D-glucosamine + NADH + H+ (R03191, EC 1.3.1.98). Catalysed by UDP-N-acetylmuramate dehydrogenase: Plim_0011. Alternatively: UDP-N-acetylmuramate + NADP+ <=> UDP-N-acetyl-3-(1-carboxyvinyl)-D-glucosamine + NADPH + H+ (R03192, EC 1.3.1.98). Catalysed by UDP-N-acetylmuramate dehydrogenase: Plim_0011.

UDP-Glc biosynthesis, Glc => UDP-Glc (module M00549, partly present)
1) alpha-D-Glucose => alpha-D-Glucose 6-phosphate. ATP + alpha-D-Glucose <=> ADP + alpha-D-Glucose 6-phosphate (R01786, EC 2.7.1.2). Catalysed by glucokinase: Plim_1388, Plim_2404. Alternatively: Polyphosphate + alpha-D-Glucose <=> Polyphosphate + alpha-D-Glucose 6-phosphate (R02189, EC 2.7.1.63). Catalysed by polyphosphate glucokinase: Plim_0758.
2) alpha-D-Glucose 6-phosphate <=> D-Glucose 1-phosphate. D-Glucose 1-phosphate <=> alpha-D-Glucose 6-phosphate (R00959, EC 5.4.2.2). Catalysed by phosphoglucomutase: Plim_1409; phosphomannomutase / phosphoglucomutase: Plim_3603.
3) D-Glucose 1-phosphate <=> UDP-glucose. Reaction R00289. No gene is listed for this step.

Further reactions
N-Acetyl-alpha-D-galactosamine 1-phosphate <=> UDP-N-acetyl-D-galactosamine. UTP + N-Acetyl-alpha-D-galactosamine 1-phosphate <=> Diphosphate + UDP-N-acetyl-D-galactosamine (R10183, EC 2.7.7.83). Catalysed by UDP-N-acetylglucosamine/UDP-N-acetylgalactosamine diphosphorylase: Plim_4027.
D-Glucosamine 6-phosphate => N-Acetyl-D-glucosamine 6-phosphate. Acetyl-CoA + D-Glucosamine 6-phosphate <=> CoA + N-Acetyl-D-glucosamine 6-phosphate (R02058, EC 2.3.1.4). Catalysed by glucosamine-phosphate N-acetyltransferase: Plim_3969.
UDP-glucuronate => UDP-D-xylose. UDP-glucuronate <=> UDP-D-xylose + CO2 (R01384, EC 4.1.1.35). Catalysed by UDP-glucuronate decarboxylase: Plim_3791.
alpha-D-Galactose 1-phosphate <=> UDP-alpha-D-galactose. UDP-glucose + alpha-D-Galactose 1-phosphate <=> D-Glucose 1-phosphate + UDP-alpha-D-galactose (R00955, EC 2.7.7.12). Catalysed by UDPglucose--hexose-1-phosphate uridylyltransferase: Plim_1971.
UDP-glucose <=> UDP-alpha-D-galactose (R00291, EC 5.1.3.2). Catalysed by UDP-glucose 4-epimerase: Plim_1343.
D-Glucosamine 6-phosphate => D-Fructose 6-phosphate. D-Glucosamine 6-phosphate + H2O <=> D-Fructose 6-phosphate + Ammonia (R00765, EC 3.5.99.6). Catalysed by glucosamine-6-phosphate deaminase: Plim_2730.
N-Acetyl-D-glucosamine 6-phosphate => D-Glucosamine 6-phosphate. N-Acetyl-D-glucosamine 6-phosphate + H2O <=> D-Glucosamine 6-phosphate + Acetate (R02059, EC 3.5.1.25). Catalysed by N-acetylglucosamine-6-phosphate deacetylase: Plim_2913.
alpha-D-Glucose 6-phosphate <=> beta-D-Fructose 6-phosphate (R02740, EC 5.3.1.9). Catalysed by glucose-6-phosphate isomerase: Plim_3994.
alpha-D-Glucose 6-phosphate <=> D-Fructose 6-phosphate (R13199, EC 5.3.1.9). Catalysed by glucose-6-phosphate isomerase: Plim_3994.
D-Glucose 1-phosphate <=> ADP-glucose. ATP + D-Glucose 1-phosphate <=> Diphosphate + ADP-glucose (R00948, EC 2.7.7.27). Catalysed by glucose-1-phosphate adenylyltransferase: Plim_1691, Plim_1974.
D-Glucose 1-phosphate => dTDP-glucose. dTTP + D-Glucose 1-phosphate <=> Diphosphate + dTDP-glucose (R02328, EC 2.7.7.24). Catalysed by glucose-1-phosphate thymidylyltransferase: Plim_3248.
D-Fructose => D-Fructose 6-phosphate. ATP + D-Fructose <=> ADP + D-Fructose 6-phosphate (R00760, EC 2.7.1.4). Catalysed by fructokinase: Plim_1998.

Modules complete in this genome
UDP-GlcA/GalA biosynthesis, UDP-Glc => UDP-GlcA => UDP-GalA (M00999)
GDP-Man biosynthesis, Fru-6P => GDP-Man (M01000)
